Organism: Homo sapiens
Evidence: text mining, prediction, high-throughput screens or automatic expansion of pathway diagrams; not curated as such by hand

Text-mined or predicted regulation:
1. TP53 (Cellular tumor antigen p53) induces transcription of [this gene product] [ExTRI; PMID 18980971]
2. Transcription factors without a cited paper, each regulates transcription of [this gene product]: CEBPA, FOXA1, HNF4A, MITF, SPI1, STAT1, TAL1 [PAZAR, DoRothEA confidence D]; HBP1 [ReMap, DoRothEA confidence D]

Target: DCUN1D1
Identifier: Q96GG9
Protein name: DCN1-like protein 1